XMP biosynthesis via de novo pathway in Falsiroseomonas bella

Class: Purine metabolism. Proteins placed by automatic annotation (unreviewed entries).

Sub-pathway: XMP from IMP
Step 1 of 1: IMP dehydrogenase (EC 1.1.1.205). Genes: guaB (DFH01_19845, A0A317FCR9)
  IMP + NAD(+) + H2O = XMP + NADH + H(+) [RHEA:11708]
